Riboflavin metabolism - Fusarium falciforme
KEGG pathway ffc00740
Organism: Fusarium falciforme (Eukaryotes > Fungi > Ascomycetes > Sordariomycetes)
Projected from a reference pathway through KEGG orthologs, so not all of it need apply to this organism.
Class: Metabolism > Metabolism of cofactors and vitamins

[Riboflavin biosynthesis, fungi, GTP => riboflavin/FMN/FAD (module M00911, partly present)]
(1) GTP => 2,5-Diamino-6-(5-phospho-D-ribosylamino)pyrimidin-4(3H)-one. GTP + 4 H2O <=> Formate + 2,5-Diamino-6-(5-phospho-D-ribosylamino)pyrimidin-4(3H)-one + 2 Orthophosphate (R00425, EC 3.5.4.25). Catalysed by GTP cyclohydrolase II: NCS54_01077300.
(2) 2,5-Diamino-6-(5-phospho-D-ribosylamino)pyrimidin-4(3H)-one => 2,5-Diamino-6-(5-phospho-D-ribitylamino)pyrimidin-4(3H)-one. 2,5-Diamino-6-(5-phospho-D-ribosylamino)pyrimidin-4(3H)-one + NADH + H+ <=> 2,5-Diamino-6-(5-phospho-D-ribitylamino)pyrimidin-4(3H)-one + NAD+ (R09375, EC 1.1.1.302). Catalysed by 2,5-diamino-6-(ribosylamino)-4(3H)-pyrimidinone 5'-phosphate reductase: NCS54_00248400. Alternatively: 2,5-Diamino-6-(5-phospho-D-ribosylamino)pyrimidin-4(3H)-one + NADPH + H+ <=> 2,5-Diamino-6-(5-phospho-D-ribitylamino)pyrimidin-4(3H)-one + NADP+ (R09376, EC 1.1.1.302). Catalysed by 2,5-diamino-6-(ribosylamino)-4(3H)-pyrimidinone 5'-phosphate reductase: NCS54_00248400.
(3) 2,5-Diamino-6-(5-phospho-D-ribitylamino)pyrimidin-4(3H)-one => 5-Amino-6-(5'-phospho-D-ribitylamino)uracil. Reaction R09377. No gene is listed for this step.
(4) 5-Amino-6-(5'-phospho-D-ribitylamino)uracil => 5-Amino-6-(1-D-ribitylamino)uracil. Reaction R07280. No gene is listed for this step.
(5) New starting compound: D-Ribulose 5-phosphate => L-3,4-Dihydroxybutan-2-one 4-phosphate. D-Ribulose 5-phosphate <=> L-3,4-Dihydroxybutan-2-one 4-phosphate + Formate (R07281, EC 4.1.99.12). Catalysed by 3,4-dihydroxy 2-butanone 4-phosphate synthase: NCS54_00382900.
(6) 5-Amino-6-(1-D-ribitylamino)uracil + L-3,4-Dihydroxybutan-2-one 4-phosphate => 6,7-Dimethyl-8-(D-ribityl)lumazine. 5-Amino-6-(1-D-ribitylamino)uracil + L-3,4-Dihydroxybutan-2-one 4-phosphate <=> 6,7-Dimethyl-8-(D-ribityl)lumazine + 2 H2O + Orthophosphate (R04457, EC 2.5.1.78). Catalysed by 6,7-dimethyl-8-ribityllumazine synthase: NCS54_00069300.
(7) 6,7-Dimethyl-8-(D-ribityl)lumazine => Riboflavin. 2 6,7-Dimethyl-8-(D-ribityl)lumazine <=> Riboflavin + 5-Amino-6-(1-D-ribitylamino)uracil (R00066, EC 2.5.1.9). Catalysed by riboflavin synthase: NCS54_00072200.
(8) Riboflavin => FMN. ATP + Riboflavin <=> ADP + FMN (R00549, EC 2.7.1.26). Catalysed by riboflavin kinase: NCS54_00391200.
(9) FMN => FAD. ATP + FMN <=> Diphosphate + FAD (R00161, EC 2.7.7.2). Catalysed by FAD synthetase: NCS54_01278900.

[Further reactions]
  FMN => Riboflavin. FMN + H2O <=> Riboflavin + Orthophosphate (R00548, EC 3.1.3.2). Catalysed by acid phosphatase: NCS54_00957900, NCS54_01046800, NCS54_01318500, NCS54_01413500; low molecular weight phosphotyrosine protein phosphatase: NCS54_00721200.
  Dimethylallyl phosphate + Reduced FMN => Prenylated FMNH2. Dimethylallyl phosphate + Reduced FMN <=> Prenylated FMNH2 + Orthophosphate (R11225, EC 2.5.1.129). Catalysed by flavin prenyltransferase: NCS54_00354600, NCS54_00475500, NCS54_00783700, NCS54_01378500.
  Dimethylallyl diphosphate => Dimethylallyl phosphate. Dimethylallyl diphosphate + H2O <=> Dimethylallyl phosphate + Orthophosphate (R12896, EC 3.6.1.-). Catalysed by ADP-ribose diphosphatase: NCS54_00745900, NCS54_00998800.
